Amino sugar and nucleotide sugar metabolism in Eikenella longinqua
Subsystem of 1795827.3 (emmamglass/ProbioticsAndWomensHealth), a genome-scale metabolic model of Eikenella longinqua. It holds 15 reactions and 16 genes.
The model file names no subsystems; reactions are grouped by the subsystem or pathway that their identifiers have in BiGG, VMH, KEGG or MetaCyc, so a group may be only a fragment of its pathway.
Gene identifiers with a prefix, such as eex:EZJ17_04180, appear to be sequence matches in KEGG and can belong to other species.

reaction | equation | compartment | EC | gene rule | PMID
rxn15005_c: chitobiose N-acetylglucosaminohydrolase | Chitobiose + H2O ⇌ 2 N-Acetyl-beta-D-glucosamine | cytosol | 3.2.1.52 | eex:EZJ17_04180 or gdj:Gdia_1396 | -
rxn16666_c: Udp-4-Amino-4,6-Dideoxy-N-Acetyl-Beta-L-Altrosamine:2-Oxoglutarate Aminotransferase | UDP-2-acetamido-4-amino-2,4,6-trideoxy-beta-L-altrose + 2-Oxoglutarate ⇌ L-Glutamate + UDP-2-acetamido-2,6-dideoxy-beta-L-arabino-4-hexulose | cytosol | 2.6.1.92 | tid:Thein_0446 | -
rxn02432_c: CDP-4-dehydro-3,6-dideoxy-D-glucose:NAD+ 3-oxydoreductase | CDP-4-dehydro-3,6-dideoxy-D-glucose + H2O + NAD ⇌ CDP-4-dehydro-6-deoxy-D-glucose + NADH + H+ | cytosol | 1.17.1.1 | cari:FNU76_14635 or nmv:NITMOv2_0588 | -
rxn02433_c: CDP-4-dehydro-3,6-dideoxy-D-glucose:NADP+ 3-oxydoreductase | H2O + NADP + CDP-4-dehydro-3,6-dideoxy-D-glucose ⇌ NADPH + H+ + CDP-4-dehydro-6-deoxy-D-glucose | cytosol | 1.17.1.1 | cari:FNU76_14635 or nmv:NITMOv2_0588 | -
rxn33205_c: Glucosamine-Phosphate N-Acetyltransferase | Acetyl-CoA + D-Glucosamine phosphate → N-Acetyl-D-glucosamine 6-phosphate + CoA + H+ | cytosol | 2.3.1.4 | nid:NPIRD3C_1736 | -
rxn02285_c: UDP-N-acetylmuramate:NADP+ oxidoreductase | NADP + UDP-MurNAc ⇌ UDP-N-acetylglucosamine enolpyruvate + NADPH + H+ | cytosol | 1.1.1.158, 1.3.1.98 | ecor:SAMEA4412678_1274 | -
rxn02284_c: UDP-N-acetylmuramate:NADP+ oxidoreductase | UDP-MurNAc + NAD ⇌ NADH + H+ + UDP-N-acetylglucosamine enolpyruvate | cytosol | 1.1.1.158, 1.3.1.98 | ecor:SAMEA4412678_1274 | -
rxn16675_c: UDP-2,4-bis(acetamido)-2,4,6-trideoxy-beta-L-altropyranose hydrolase | UDP-2,4-bis(acetamido)-2,4,6-trideoxy-beta-L-altropyranose + H2O ⇌ 2,4-Bis(acetamido)-2,4,6-trideoxy-beta-L-altropyranose + UDP | cytosol | 3.6.1.57 | cste:H3L98_05390 | -
rxn16682_c: phosphoenolpyruvate:2,4-bis(acetylamino)-2,4,6-trideoxy-beta-L-altropyranose transferase (phosphate-hydrolysing, 2,7-acetylamino-transfering, 2-carboxy-2-oxoethyl-forming) | 2,4-Bis(acetamido)-2,4,6-trideoxy-beta-L-altropyranose + H2O + Phosphoenolpyruvate → 5,7-Bis(acetylamino)-3,5,7,9-tetradeoxy-L-glycero-alpha-L-manno-2-nonulopyranosonic acid + Phosphate | cytosol | 2.5.1.97 | koa:H3L93_07905 | -
rxn16684_c: CTP:pseudaminate cytidylyltransferase | CTP + 5,7-Bis(acetylamino)-3,5,7,9-tetradeoxy-L-glycero-alpha-L-manno-2-nonulopyranosonic acid → CMP-5,7-diacetamido-3,5,7,9-tetradeoxy-L-glycero-alpha-L-manno-non-2-ulopyranosonate + PPi + H+ | cytosol | 2.7.7.81 | ecor:SAMEA4412678_0511 | -
rxn32450_c: Phosphoglucosamine Mutase | D-Glucosamine phosphate ⇌ D-Glucosamine1-phosphate | cytosol | 5.4.2.10 | ecor:SAMEA4412678_1544 | -
rxn30020_c: Glucosamine-1-Phosphate N-Acetyltransferase | D-Glucosamine1-phosphate + Acetyl-CoA → CoA + H+ + N-Acetyl-D-glucosamine1-phosphate | cytosol | 2.3.1.157 | ecor:SAMEA4412678_1485 | -
rxn30068_c: Udp-N-Acetylglucosamine Diphosphorylase | N-Acetyl-D-glucosamine1-phosphate + UTP ⇌ PPi + UDP-N-acetylglucosamine | cytosol | 2.7.7.23 | ecor:SAMEA4412678_1485 | -
rxn16543_c: Udp-N-Acetylglucosamine Hydro-Lyase (Inverting; Udp-2-Acetamido-2,6-Dideoxy-Beta-L-Arabino-Hexos-4-Ulose-Forming) | UDP-N-acetylglucosamine → UDP-2-acetamido-2,6-dideoxy-beta-L-arabino-4-hexulose + H2O | cytosol | 4.2.1.115 | ecor:SAMEA4412678_0519 | -
rxn00461_c: Phosphoenolpyruvate:Udp-N-Acetyl-D-Glucosamine 1-Carboxyvinyl-Transferase | UDP-N-acetylglucosamine + Phosphoenolpyruvate → UDP-N-acetylglucosamine enolpyruvate + Phosphate | cytosol | 2.5.1.7 | ecor:SAMEA4412678_0195 or mpli:E1742_16830 or lmoi:VV02_16290 | -